gibberellin biosynthesis III (early C-13 hydroxylation)

Organism: Physcomitrella patens
Source: MossCyc enzyme list, placed on PMN pathways by enzyme name (computationally predicted pathway/genome database)

Identifier: PWY-5035
Pathway class: Gibberellin biosynthesis
Linked pathways: gibberellin A12 -> GA12 biosynthesis
Evidence in the reference record: experimental

Summary (from the reference record of this pathway):
General Information: At the time of this review, 136 fully characterized gibberellins (starting with GA1 [PMID 5638147]) have been identified in more than a hundred vascular plant species, seven bacteria and seven fungi [PMID 11986764]. Of these gibberellins only a few have biological activity. Many of the GAs identified early in the history of the discovery of these hormones are the ones which possess the highest biological activity. These include GA1, GA3, GA4, GA5, GA6 and GA7. GA1 is the most active GA for stem elongation in Zea mays and Pisum sativum, while GA4 is the most active GA in Cucurbitaceae and in Arabidopsis thaliana. GA3 (gibberellic acid), on the other hand, has been identified in more than 40 plants and is the major GA in the fungus Gibberella fujikuroi. GA3 is used commercially to promote seed germination, stem elongation and fruit growth. In Lolium, GA5 and GA6 have been shown to enhance flowering, whilst GA1 and GA4 enhanced stem elongation [PMID 12475622]. Gibberellins are diterpenes which, in higher plants, are synthesized in the plastids from glyceraldehyde-3-phosphate and pyruvate via the isopentenyl diphosphate (IPP). They all have either 19 or 20 carbon units grouped into either four or five ring systems (see C20 skeleton and C19 skeleton, respectively). The fifth ring is a lactone ring. GAs containing a tetracyclic ent-gibberellane structure (C20 skeleton) are called C20-GAs, whereas GAs containing a pentacyclic 20-nor-ent-gibberellane structure (C19 skeleton) are called C19-GAs. C20-GAs do not usually have biological activity but can be metabolized to active C19-GAs (note that not all C19-GAs are bioactive). Gibberellins are believed to be synthesized in young tissues of the shoot and also the developing seed. It is uncertain whether young root tissues also produce gibberellins. There is also some evidence that leaves may be the source of some biosynthesis.Active gibberellins show many physiological effects, each depending on the type of gibberellin present as well as the species of plant. Some of the physiological processes stimulated by gibberellins are: i) stimulation of stem elongation by stimulating cell division and elongation, ii) stimulation of bolting/flowering in response to long days, iii) interruption of seed dormancy in plants requiring stratification or light to induce germination, iv) stimulation of enzyme production (α-amylases) in germinating cereal grains for mobilization of seed reserves, v) induction of maleness in dioecious flowers (sex expression), vi) parthenocarpic (seedless) fruit development, and vii) delay of senescence in leaves and citrus fruits. Certain commercial chemicals which are used to stunt growth do so in part because they block the synthesis of gibberellins. Some of these chemicals are phosphon D, amo-1618, cycocel, ancymidol and paclobutrazol (more inhibitors of GA biosynthesis can be found in ). During active growth, the plant will maintain gibberellin homeostasis by metabolizing most gibberellins by rapid hydroxylation to inactive conjugates. Active gibberellin A3 is degraded much slower which helps to explain the symptoms observed in the disease bakanae caused by the rice pathogen Gibberella fujikuroi. This pathogen produces large amounts of GA3 which it secretes. Inactive conjugates might be stored or translocated via the phloem and xylem before their release (activation) at the proper time and in the proper tissue. This Pathway: GA12, the first true gibberellin is synthesized in plastids (see GA12 biosynthesis). It is then further oxidized in the cytosol to a wide range of gibberellins. Depending on the sequence of hydroxylation at the 3β- and 13-positions, parallel pathways branch from GA12 to the C19-GAs, the number and prevalence of these branch pathways varying from species to species. The presence of the early 13-hydroxylation branch pathway, a pathway originating from GA12 via GA53 and leading to the hydroxylated C19 GA1 has been demonstrated in many species including maize, rice, pea and Arabidopsis thaliana [PMID 10557253, 11117879, 9154988, 7630935]. Enzymes: The reactions of this pathway are catalyzed by 2-oxoglutarate-dependent dioxygenases. The first step of this pathway is performed by a gibberellin 13-hydroxylase which to date has not been identified in any of the plant species studied. This elusive enzyme allows for the conversion of GA12 to GA53. The following enzyme of this pathway, gibberellin 20-oxidase, catalyzes the removal of C-20, thereby forming the C19-skeleton in GA20. This enzyme performs the sequential oxidation of C-20 to the alcohol and aldehyde, followed by the removal of the C atom through formation of the 4, 10-lactone ring. The alcohol intermediate (GA44) must be in its open lactone form (free alcohol) to be catalyzed by the enzyme. It is however extracted from plants in its closed δ-lactone form (GIBBERELLIN-44) which is no longer oxidized by GA20-oxidases. Although it is not certain whether this form occurs naturally in planta or is an artifact of the extraction procedure, it is interesting to note that spinach cell-free extracts contain an enzyme able to catalyze the conversion of the δ-lactone form to its free alcohol form. Additional oxidation reactions leading to the formation of growth-active GAs such as GA1 are performed by gibberellin 3-oxidases which, depending on the species, are varyingly regiospecific.

Reaction steps:
1. gibberellin A12 + a reduced [NADPH-hemoprotein reductase] + dioxygen => gibberellin A53 + an oxidized [NADPH-hemoprotein reductase] + H2O (EC 1.14.14; RXN1F-143)
   no enzyme is linked to this step in the database
2. gibberellin A53 + 2-oxoglutarate + dioxygen => gibberellin44 (open lactone form) + CO2 + succinate (EC 1.14.11; RXN1F-167)
   enzyme: (gibberellin-53), 2-oxoglutarate:oxygen oxidoreductase, encoded by Pp3c6_6220, Pp3c6_22580, Pp3c5_4920, Pp3c5_23450, Pp3c25_4690, Pp3c2_890, Pp3c8_3050, Pp3c16_11720, Pp3c4_2230, Pp3c17_23940, Pp3c3_32410, Pp3c16_8120, Pp3c16_12680, Pp3c6_5720
3. gibberellin44 (open lactone form) + 2-oxoglutarate + dioxygen => H2O + gibberellin A19 + succinate + CO2 (EC 1.14.11.12; RXN1F-168)
   enzyme: (gibberellin-44), 2-oxoglutarate:oxygen oxidoreductase, encoded by Pp3c6_6220, Pp3c6_22580, Pp3c5_4920, Pp3c5_23450, Pp3c25_4690, Pp3c2_890, Pp3c8_3050, Pp3c16_11720, Pp3c4_2230, Pp3c17_23940, Pp3c3_32410, Pp3c16_8120, Pp3c16_12680, Pp3c6_5720
4. gibberellin A19 + 2-oxoglutarate + dioxygen => H+ + gibberellin A20 + 2 CO2 + succinate (EC 1.14.11; RXN1F-169)
   enzyme: (gibberellin-19), 2-oxoglutarate:oxygen oxidoreductase, encoded by Pp3c6_6220, Pp3c6_22580, Pp3c5_4920, Pp3c5_23450, Pp3c25_4690, Pp3c2_890, Pp3c8_3050, Pp3c16_11720, Pp3c4_2230, Pp3c17_23940, Pp3c3_32410, Pp3c16_8120, Pp3c16_12680, Pp3c6_5720
5. gibberellin A20 + 2-oxoglutarate + dioxygen => gibberellin A1 + succinate + CO2 (EC 1.14.11.15; RXN1F-170)
   no enzyme is linked to this step in the database
6. gibberellin A19 + 2-oxoglutarate + dioxygen => H+ + gibberellin A17 + succinate + CO2 (EC 1.14.11; RXN1F-101)
   no enzyme is linked to this step in the database
   follows step 3
7. H+ + gibberellin44 (open lactone form) + 2-oxoglutarate + dioxygen => gibberellin A38 + succinate + CO2 + H2O (EC 1.14.11; RXN-6524)
   no enzyme is linked to this step in the database
   follows step 2

Genes (14): Pp3c6_6220, Pp3c6_22580, Pp3c5_4920, Pp3c5_23450, Pp3c25_4690, Pp3c2_890, Pp3c8_3050, Pp3c16_11720, Pp3c4_2230, Pp3c17_23940, Pp3c3_32410, Pp3c16_8120, Pp3c16_12680, Pp3c6_5720
